MapMan bin: Plant reproduction > fertilization > gamete interaction factor (EC1)
Species: Cucumis sativus
Database: MapMan bin assignment (MapMan store resource 536)
Identifier: 28.3.5
Parent bin: Plant reproduction > fertilization

Genes assigned to this bin (3):
- csav3_1g013940
- csav3_6g002570
- csav3_6g005210
